Inorganic Ion Transport and Metabolism in Salinicoccus halodurans H3B36
Subsystem of EMBL GEMs Salinicoccus halodurans H3B36, a genome-scale metabolic model of Salinicoccus halodurans H3B36. It holds 30 reactions and 11 genes.
The model file names no subsystems; reactions are grouped by the subsystem or pathway that their identifiers have in BiGG, VMH, KEGG or MetaCyc, so a group may be only a fragment of its pathway.

1. Calcium / sodium antiporter (1:1)
   Calcium [cytosol] + Sodium [periplasm] <-> Sodium [cytosol] + Calcium [periplasm]
   Genes: WP_046789813.1

2. Cuprous Oxidase (Cu+1), EC 1.16.3
   4 Cu+ + 4 H+ + O2 -> 4 Cu2+ + 2 H2O  (periplasm)
   Genes: WP_052747272.1

3. Copper transport in via permease (no H+)
   Cu2+ [periplasm] -> Cu2+ [cytosol]
   Genes: WP_046791219.1

4. Copper (Cu+2) ABC transporter (periplasm), EC 3.6.3.4
   ATP [cytosol] + Cu2+ [cytosol] + H2O [cytosol] -> ADP [cytosol] + H+ [cytosol] + Phosphate [cytosol] + Cu2+ [periplasm]
   Genes: WP_046791043.1

5. FMNH2-dependent monooxygenase (methanesulfonate), EC 1.14.14.5
   Reduced FMN + Methanesulfonate + O2 -> Formaldehyde + FMN + H+ + H2O + Sulfite  (cytosol)
   Genes: WP_046790016.1

6. FMNH2-dependent monooxygenase (butanesulfonate), EC 1.14.14.5
   Butanesulfonate + Reduced FMN + O2 -> Butanal + FMN + H+ + H2O + Sulfite  (cytosol)
   Genes: WP_046790016.1

7. Mercury (Hg+2) ABC transporter (periplasm)
   ATP [cytosol] + H2O [cytosol] + Hg2+ [cytosol] -> ADP [cytosol] + H+ [cytosol] + Phosphate [cytosol] + Hg2+ [periplasm]
   Genes: WP_046791043.1

8. Potassium transport out via proton antiport (periplasm)
   Potassium [cytosol] + H+ [periplasm] -> H+ [cytosol] + Potassium [periplasm]
   Genes: WP_046789628.1

9. Magnesium (Mg+2) ABC transporter (ubtake, periplasm), EC 3.6.3.2
   ATP [cytosol] + H2O [cytosol] + Magnesium [periplasm] -> ADP [cytosol] + H+ [cytosol] + Magnesium [cytosol] + Phosphate [cytosol]
   Genes: WP_046789028.1

10. Sodium transport out via proton antiport (cytoplasm to periplasm)
   Sodium [cytosol] + H+ [periplasm] -> H+ [cytosol] + Sodium [periplasm]
   Genes: WP_046789628.1 or WP_046790807.1 or WP_046791147.1

11. Ammonia reversible transport (periplasm)
   Ammonium [periplasm] <-> Ammonium [cytosol]
   Genes: none (spontaneous)

12. O2 transport via diffusion (periplasm)
   O2 [periplasm] <-> O2 [cytosol]
   Genes: none (spontaneous)

13. Cadmium (Cd+2) ABC transporter (periplasm), EC 3.6.3.46
   ATP [cytosol] + Cadmium [cytosol] + H2O [cytosol] -> ADP [cytosol] + H+ [cytosol] + Phosphate [cytosol] + Cadmium [periplasm]
   Genes: WP_046791043.1

14. Cadmium (+2) transport in via permease (no H+)
   Cadmium [periplasm] -> Cadmium [cytosol]
   Genes: WP_046791219.1

15. Cadmium (Cd+2) transport out via proton antiport (periplasm)
   Cadmium [cytosol] + H+ [periplasm] -> H+ [cytosol] + Cadmium [periplasm]
   Genes: WP_046790341.1

16. Cobalt (Co+2) ABC transporter (periplasm)
   ATP [cytosol] + Co2+ [cytosol] + H2O [cytosol] -> ADP [cytosol] + H+ [cytosol] + Phosphate [cytosol] + Co2+ [periplasm]
   Genes: WP_046791043.1

17. Cobalt transport in via permease (no H+)
   Co2+ [periplasm] -> Co2+ [cytosol]
   Genes: WP_046791219.1

18. Cobalt (Co+2) transport out via proton antiport (periplasm)
   Co2+ [cytosol] + H+ [periplasm] -> H+ [cytosol] + Co2+ [periplasm]
   Genes: WP_046790341.1

19. Iron (II) transport in via proton symport (periplasm)
   Fe2+ [periplasm] + H+ [periplasm] -> Fe2+ [cytosol] + H+ [cytosol]
   Genes: WP_046790996.1

20. Iron (Fe+2) transport out via proton antiport (periplasm)
   Fe2+ [cytosol] + H+ [periplasm] -> H+ [cytosol] + Fe2+ [periplasm]

21. Iron (+2) transport in via permease (no H+)
   Fe2+ [periplasm] -> Fe2+ [cytosol]
   Genes: WP_046791219.1

22. Ferroxidase, EC 1.16.3.1
   4 Fe2+ + 4 H+ + O2 -> 4 Fe3+ + 2 H2O  (periplasm)
   Genes: WP_052747272.1

23. Manganese (Mn+2) transport out via proton antiport (periplasm)
   Mn2+ [cytosol] + H+ [periplasm] -> H+ [cytosol] + Mn2+ [periplasm]
   Genes: WP_046790341.1

24. Manganese transport in via permease (no H+)
   Mn2+ [periplasm] -> Mn2+ [cytosol]
   Genes: WP_046791219.1

25. Nickle (Ni+2) ABC transporter (periplasm), EC 3.6.3.24
   ATP [cytosol] + H2O [cytosol] + Nickel [cytosol] -> ADP [cytosol] + H+ [cytosol] + Phosphate [cytosol] + Nickel [periplasm]
   Genes: WP_046791043.1

26. Nickel (+2) transport in via permease (no H+)
   Nickel [periplasm] -> Nickel [cytosol]

27. Nickle (Ni+2) transport out via proton antiport (periplasm)
   Nickel [cytosol] + H+ [periplasm] -> H+ [cytosol] + Nickel [periplasm]
   Genes: WP_046790341.1

28. Zinc (Zn+2) ABC transporter, efflux (periplasm), EC 3.6.3.5
   ATP [cytosol] + H2O [cytosol] + Zinc [cytosol] -> ADP [cytosol] + H+ [cytosol] + Phosphate [cytosol] + Zinc [periplasm]
   Genes: WP_046791043.1

29. Zinc transport in via permease (no H+)
   Zinc [periplasm] -> Zinc [cytosol]
   Genes: WP_046791219.1

30. Zinc (Zn+2) transport out via proton antiport (periplasm)
   Zinc [cytosol] + H+ [periplasm] -> H+ [cytosol] + Zinc [periplasm]
   Genes: WP_046790341.1